A KEGG organism pathway
Organism: Cedecea lapagei (Prokaryotes > Bacteria > Enterobacteria > Cedecea)
Genes are placed on KEGG's reference pathway by orthology. The organism may not use every step.

[Reactions]
  Acetyl-CoA => Malonyl-CoA. ATP + Acetyl-CoA + HCO3- <=> ADP + Orthophosphate + Malonyl-CoA (R00742, EC 6.4.1.2). Catalysed by acetyl-CoA/propionyl-CoA/long-chain acyl-CoA carboxylase, biotin carboxylase, biotin carboxyl carrier protein: accC_2 (NCTC11466_01217).
  Malonyl-CoA + Acyl-carrier protein => Malonyl-[acyl-carrier protein]. Malonyl-CoA + Acyl-carrier protein <=> CoA + Malonyl-[acyl-carrier protein] (R01626, EC 2.3.1.39). Catalysed by [acyl-carrier-protein] S-malonyltransferase: fabD_1 (NCTC11466_02805).
  Very-long-chain acyl-CoA => Very-long-chain alpha-carboxyacyl-CoA. ATP + Very-long-chain acyl-CoA + HCO3- <=> ADP + Orthophosphate + Very-long-chain alpha-carboxyacyl-CoA (R13256, EC 6.4.1.-). Catalysed by acetyl-CoA/propionyl-CoA/long-chain acyl-CoA carboxylase, biotin carboxylase, biotin carboxyl carrier protein: accC_2.
  Apo-[acyl-carrier protein] => Acyl-carrier protein. CoA + Apo-[acyl-carrier protein] <=> Adenosine 3',5'-bisphosphate + Acyl-carrier protein (R01625, EC 2.7.8.7). Catalysed by holo-[acyl-carrier protein] synthase: acpS (NCTC11466_00912).

[Other genes on the map]
  acpP (NCTC11466_02803): Fatty acid synthase acyl carrier protein [K02078]

Name of this pathway: Mycolic acid biosynthesis - Cedecea lapagei
KEGG pathway clap00074
Class: Metabolism > Lipid metabolism
